DTTP biosynthesis in Gracilinema caldarium DSM 7334

Class: Pyrimidine metabolism. Proteins placed by automatic annotation (unreviewed entries).

Member: thymidylate synthase (FAD) (EC 2.1.1.148). Genes: thyX (Spica_0046, F8EY59)
  dUMP + (6R)-5,10-methylene-5,6,7,8-tetrahydrofolate + NADPH + H(+) = dTMP + (6S)-5,6,7,8-tetrahydrofolate + NADP(+) [RHEA:29043]
